# Chromatin organisation > histone chaperone activities > histone chaperone (NRP)

Organism: Salvia bowleyana
Source: MapMan bin assignment (PLAZA 5.0)

Genes assigned to this bin (1):
- SalBow7G1407

Identifier: 12.2.7
Parent bin: Chromatin organisation > histone chaperone activities
